Organism: Ascobolus immersus RN42. Proteins placed by automatic annotation (unreviewed entries).

Sub-pathway: GMP from XMP (L-Gln route)
Step 1 of 1: GMP synthase (glutamine-hydrolyzing) (EC 6.3.5.2). Genes: BJ508DRAFT_412234 (A0A3N4IG12)
  XMP + L-glutamine + ATP + H2O = GMP + L-glutamate + AMP + diphosphate + 2 H(+) [RHEA:11680]

Pathway: GMP biosynthesis (purine metabolism) in Ascobolus immersus RN42.
